Protein glycosylation in Candida albicans SC5314

Class: Protein modification. Proteins placed by automatic annotation (unreviewed entries).

Member: UDP-N-acetylglucosamine--dolichyl-phosphate N-acetylglucosaminephosphotransferase (EC 2.7.8.15). Genes: ALG7 (CAALFM_C207940CA, A0A1D8PI58)
  a di-trans,poly-cis-dolichyl phosphate + UDP-N-acetyl-alpha-D-glucosamine = an N-acetyl-alpha-D-glucosaminyl-diphospho-di-trans,poly-cis-dolichol + UMP [RHEA:13289]
Member: dolichyl-phosphate beta-D-mannosyltransferase (EC 2.4.1.83). Genes: DPM1 (CAALFM_C108010WA, A0A1D8PEA2)
  a di-trans,poly-cis-dolichyl phosphate + GDP-alpha-D-mannose = a di-trans,poly-cis-dolichyl beta-D-mannosyl phosphate + GDP [RHEA:21184]
Member: dolichyl-diphosphooligosaccharide--protein glycotransferase (EC 2.4.99.18). Genes: STT3 (CAALFM_C201670CA, Q5ALU8)
  a di-trans,poly-cis-dolichyl diphosphooligosaccharide + L-asparaginyl-[protein] = N(4)-(oligosaccharide-(1->4)-N-acetyl-beta-D-glucosaminyl-(1->4)-N-acetyl-beta-D-glucosaminyl)-L-asparaginyl-[protein] + a di-trans,poly-cis-dolichyl diphosphate + H(+) [RHEA:22980]
Member: dolichyl-P-Man:Man5GlcNAc2-PP-dolichol alpha-1,3-mannosyltransferase (EC 2.4.1.258). Genes: CAALFM_C604340WA (A0A1D8PQE0)
  an alpha-D-Man-(1->2)-alpha-D-Man-(1->2)-alpha-D-Man-(1->3)-[alpha-D-Man-(1->6)]-beta-D-Man-(1->4)-beta-D-GlcNAc-(1->4)-alpha-D-GlcNAc-diphospho-di-trans,poly-cis-dolichol + a di-trans,poly-cis-dolichyl beta-D-mannosyl phosphate = an alpha-D-Man-(1->2)-alpha-D-Man-(1->2)-alpha-D-Man-(1->3)-[alpha-D-Man-(1->3)-alpha-D-Man-(1->6)]-beta-D-Man-(1->4)-beta-D-GlcNAc-(1->4)-alpha-D-GlcNAc-diphospho-di-trans,poly-cis-dolichol + a di-trans,poly-cis-dolichyl phosphate + H(+) [RHEA:29527]
Member: dolichyl-P-Man:Man7GlcNAc2-PP-dolichol alpha-1,6-mannosyltransferase (EC 2.4.1.260). Genes: ECM39 (CAALFM_C702970WA, Q5A5B6)
  an alpha-D-Man-(1->2)-alpha-D-Man-(1->2)-alpha-D-Man-(1->3)-[alpha-D-Man-(1->2)-alpha-D-Man-(1->3)-alpha-D-Man-(1->6)]-beta-D-Man-(1->4)-beta-D-GlcNAc-(1->4)-alpha-D-GlcNAc-diphospho-di-trans,poly-cis-dolichol + a di-trans,poly-cis-dolichyl beta-D-mannosyl phosphate = an alpha-D-Man-(1->2)-alpha-D-Man-(1->2)-alpha-D-Man-(1->3)-[alpha-D-Man-(1->2)-alpha-D-Man-(1->3)-[alpha-D-Man-(1->6)]-alpha-D-Man-(1->6)]-beta-D-Man-(1->4)-beta-D-GlcNAc-(1->4)-alpha-D-GlcNAc-diphospho-di-trans,poly-cis-dolichol + a di-trans,poly-cis-dolichyl phosphate + H(+) [RHEA:29535]
Member: ditrans,polycis-polyprenyl diphosphate synthase [(2E,6E)-farnesyl diphosphate specific] (EC 2.5.1.87). Genes: NUS1 (CAALFM_C304940WA, Q5ANE0)
  n isopentenyl diphosphate + (2E,6E)-farnesyl diphosphate = a di-trans,poly-cis-polyprenyl diphosphate + n diphosphate [RHEA:53008]
Member: polyprenal reductase (EC 1.3.1.94). Genes: DFG10 (CAALFM_C208970CA, A0A1D8PIB6)
  a di-trans,poly-cis-dolichal + NADP(+) = a di-trans,poly-cis-polyprenal + NADPH + H(+) [RHEA:80727]
Other members. Genes: CWH8 (CAALFM_C102250WA, Q59VX6), ALG9 (CAALFM_C107250CA, A0A1D8PE04), WBP1 (CAALFM_C111170WA, A0A1D8PF22), CAALFM_C210200WA (A0A1D8PIN6), KRE5 (CAALFM_C302960CA, A0A1D8PJN6), OST1 (CAALFM_C305530WA, A0A1D8PK87), DPM3 (CAALFM_C401920WA, A0A1D8PLF1), DPM2 (CAALFM_C600420WA, A0A1D8PPC1), ALG6 (CAALFM_CR06900CA, A0A1D8PTC1)
